Metabolic network bigg_iAF692 of Methanosarcina barkeri MS: one group of reactions.

- Prephenate dehydrogenase (PPND): NAD(+) + prephenate => NADH + CO2 + 3-(4-hydroxyphenyl)pyruvate [cytoplasm]. Genes: Mbar_A0924
- UDP-N-acetylenolpyruvoylglucosamine reductase (UAPGR): NADPH + H(+) + UDP-N-acetyl-3-O-(1-carboxyvinyl)-alpha-D-glucosamine => UDP-N-acetyl-alpha-D-muramate + NADP(+) [cytoplasm]. Genes: Mbar_A0023
- Precorrin-6A reductase (CPC6R): NADPH + Cobalt-precorrin 6 => NADP(+) + precorrin-6B [cytoplasm]
- Sirohydrochlorin dehydrogenase (NAD) (SHCHD2): NAD(+) + Dihydrosirohydrochlorin => NADH + 2 H(+) + sirohydrochlorin [cytoplasm]. Genes: Mbar_A1461 and Mbar_A1791

Group: Oxidoreductases: acting on the CH-CH group of donors (EC 1.3)
